L-serine biosynthesis in Arabis nemorensis

Class: Amino-acid biosynthesis. Proteins placed by automatic annotation (unreviewed entries).

Sub-pathway: L-serine from 3-phospho-D-glycerate
Step 1 of 3: phosphoglycerate dehydrogenase (EC 1.1.1.95). Genes: ANE_LOCUS2136 (A0A565AQS0), ANE_LOCUS8666 (A0A565BA56), ANE_LOCUS9681 (A0A565BEE7), ANE_LOCUS20851 (A0A565C9X1)
  (2R)-3-phosphoglycerate + NAD(+) = 3-phosphooxypyruvate + NADH + H(+) [RHEA:12641]
Step 2 of 3: phosphoserine transaminase (EC 2.6.1.52). Genes: ANE_LOCUS9858 (A0A565BCT6), ANE_LOCUS20603 (A0A565C9D4)
  O-phospho-L-serine + 2-oxoglutarate = 3-phosphooxypyruvate + L-glutamate [RHEA:14329]
  4-(phosphooxy)-L-threonine + 2-oxoglutarate = (R)-3-hydroxy-2-oxo-4-phosphooxybutanoate + L-glutamate [RHEA:16573]
Step 3 of 3: phosphoserine phosphatase (EC 3.1.3.3). Genes: ANE_LOCUS2238 (A0A565ASC2)
  O-phospho-L-serine + H2O = L-serine + phosphate [RHEA:21208]
